Pathway: Pantothenate and CoA biosynthesis - Methanocaldococcus lauensis SG1
KEGG pathway mesa00770
Organism: Methanocaldococcus lauensis SG1 (Prokaryotes > Archaea > Methanobacteriota > Methanocaldococcus)
Genes are placed on KEGG's reference pathway by orthology. The organism may not use every step.
Class: Metabolism > Metabolism of cofactors and vitamins

Coenzyme A biosynthesis, archaea, 2-oxoisovalerate => 4-phosphopantoate => CoA (module M00914, partly present)
1) 3-Methyl-2-oxobutanoic acid => 2-Dehydropantoate. Reaction R01226. No gene is listed for this step.
2) 2-Dehydropantoate <=> (R)-Pantoate. Reaction R02472. No gene is listed for this step.
3) (R)-Pantoate => (R)-4-Phosphopantoate. ATP + (R)-Pantoate <=> ADP + (R)-4-Phosphopantoate (R09378, EC 2.7.1.169). Catalysed by pantoate kinase: MLASG1_0219.
4) (R)-4-Phosphopantoate => D-4'-Phosphopantothenate. ATP + (R)-4-Phosphopantoate + beta-Alanine <=> AMP + Diphosphate + D-4'-Phosphopantothenate (R09379, EC 6.3.2.36). Catalysed by 4-phosphopantoate---beta-alanine ligase: MLASG1_0062.
5) D-4'-Phosphopantothenate => (R)-4'-Phosphopantothenoyl-L-cysteine. CTP + D-4'-Phosphopantothenate + L-Cysteine <=> CMP + Diphosphate + (R)-4'-Phosphopantothenoyl-L-cysteine (R04231, EC 6.3.2.5). Catalysed by phosphopantothenoylcysteine decarboxylase / phosphopantothenate---cysteine ligase: coaBC (MLASG1_1119).
6) (R)-4'-Phosphopantothenoyl-L-cysteine => Pantetheine 4'-phosphate. (R)-4'-Phosphopantothenoyl-L-cysteine <=> Pantetheine 4'-phosphate + CO2 (R03269, EC 4.1.1.36). Catalysed by phosphopantothenoylcysteine decarboxylase / phosphopantothenate---cysteine ligase: coaBC.
7) Pantetheine 4'-phosphate <=> Dephospho-CoA. ATP + Pantetheine 4'-phosphate <=> Diphosphate + Dephospho-CoA (R03035, EC 2.7.7.3). Catalysed by pantetheine-phosphate adenylyltransferase: coaD (MLASG1_0623).
8) Dephospho-CoA => CoA. GTP + Dephospho-CoA <=> GDP + CoA (R12608, EC 2.7.1.237). Catalysed by GTP-dependent dephospho-CoA kinase: MLASG1_1308.

Further reactions
  L-Valine <=> 3-Methyl-2-oxobutanoic acid. L-Valine + 2-Oxoglutarate <=> 3-Methyl-2-oxobutanoic acid + L-Glutamate (R01214, EC 2.6.1.42). Catalysed by branched-chain amino acid aminotransferase: ilvE (MLASG1_0516).
  L-Aspartate => beta-Alanine. L-Aspartate <=> beta-Alanine + CO2 (R00489, EC 4.1.1.11). Catalysed by tyrosine decarboxylase / aspartate 1-decarboxylase: mfnA (MLASG1_0960).
  Pyruvate => (S)-2-Acetolactate. (S)-2-Acetolactate + CO2 <=> 2 Pyruvate (R00226, EC 2.2.1.6). Catalysed by acetolactate synthase I/II/III large subunit: MLASG1_0008, ilvB (MLASG1_1177); acetolactate synthase I/III small subunit: ilvH (MLASG1_0887).
  (S)-2-Acetolactate => (R)-2,3-Dihydroxy-3-methylbutanoate. (R)-2,3-Dihydroxy-3-methylbutanoate + NADP+ <=> (S)-2-Acetolactate + NADPH + H+ (R04439, EC 1.1.1.86). Catalysed by ketol-acid reductoisomerase: ilvC (MLASG1_1056).
  (R)-2,3-Dihydroxy-3-methylbutanoate => 3-Methyl-2-oxobutanoic acid. (R)-2,3-Dihydroxy-3-methylbutanoate <=> 3-Methyl-2-oxobutanoic acid + H2O (R04441, EC 4.2.1.9). Catalysed by dihydroxy-acid dehydratase: ilvD (MLASG1_1321).

Compounds on the reference map, across all species
CoA; Pyruvate; L-Aspartate; Adenosine 3',5'-bisphosphate; L-Cysteine; beta-Alanine; Uracil; 3-Methyl-2-oxobutanoic acid; L-Valine; Acyl-carrier protein; 5,6-Dihydrouracil; (R)-Pantoate; Spermine; Pantetheine; Pantothenate; Dephospho-CoA; 2-Dehydropantoate; (R)-4-Dehydropantoate; (R)-3,3-Dimethylmalate; Pantetheine 4'-phosphate; 3-Ureidopropionate; D-4'-Phosphopantothenate; Apo-[acyl-carrier protein]; N-((R)-Pantothenoyl)-L-cysteine; (R)-2,3-Dihydroxy-3-methylbutanoate; (R)-4'-Phosphopantothenoyl-L-cysteine; 3-Aminopropanal; Pantothenol; (S)-2-Acetolactate; (R)-4-Phosphopantoate

Modules complete in this genome
  Valine/isoleucine biosynthesis, pyruvate => valine / 2-oxobutanoate => isoleucine (M00019)

Related pathways
  Glycolysis / Gluconeogenesis; Pyrimidine metabolism; Alanine, aspartate and glutamate metabolism; Cysteine and methionine metabolism; Arginine and proline metabolism; beta-Alanine metabolism; Propanoate metabolism
